MapMan bin: Protein homeostasis > ubiquitin-proteasome system > ubiquitin-fold protein conjugation > Cullin-based ubiquitylation complexes > CUL4-DDB1 E3 ubiquitin ligase complexes > core adapter component DDB1
Species: Tripterygium wilfordii
Database: MapMan bin assignment (PLAZA 5.0)
Identifier: 19.2.2.8.3.2
Parent bin: Protein homeostasis > ubiquitin-proteasome system > ubiquitin-fold protein conjugation > Cullin-based ubiquitylation complexes > CUL4-DDB1 E3 ubiquitin ligase complexes

Genes assigned to this bin (1):
- TWI73G0261
